Organism: Tessaracoccus flavescens SST-39T, genome GCF_001998865.1 (Actinomycetota); 10 of 12 orthologous groups of one pathway present.

- MetL1, Aspartate kinase (COG0527; EC 2.7.2.4): BW733_RS05745 (WP_077348731.1, 424 aa)
  L-aspartate + ATP = 4-phospho-L-aspartate + ADP
- Asd, Aspartate-semialdehyde dehydrogenase (COG0136; EC 1.2.1.11): BW733_RS04580 (WP_152024569.1, 342 aa)
  L-aspartate 4-semialdehyde + phosphate + NADP(+) = 4-phospho-L-aspartate + NADPH + H(+)
- DapA, 4-hydroxy-tetrahydrodipicolinate synthase (COG0329; EC 4.3.3.7): BW733_RS10030 (WP_077350157.1, 305 aa), BW733_RS12665 (WP_077352979.1, 295 aa)
  L-aspartate 4-semialdehyde + pyruvate = (2S,4S)-4-hydroxy-2,3,4,5-tetrahydrodipicolinate + H2O + H(+)
- DapB, 4-hydroxy-tetrahydrodipicolinate reductase (COG0289; EC 1.17.1.8): BW733_RS01275 (WP_077347178.1, 246 aa)
  (1) (S)-2,3,4,5-tetrahydrodipicolinate + NAD(+) + H2O = (2S,4S)-4-hydroxy-2,3,4,5-tetrahydrodipicolinate + NADH + H(+). (2) (S)-2,3,4,5-tetrahydrodipicolinate + NADP(+) + H2O = (2S,4S)-4-hydroxy-2,3,4,5-tetrahydrodipicolinate + NADPH + H(+)
- DapD, Tetrahydrodipicolinate N-succinyltransferase (COG2171; EC 2.3.1.117): BW733_RS12565 (WP_077350948.1, 310 aa)
  (S)-2,3,4,5-tetrahydrodipicolinate + succinyl-CoA + H2O = (S)-2-succinylamino-6-oxoheptanedioate + CoA
- AbgB, N-acetyldiaminopimelate deacetylase (COG1473; EC 3.5.1.47): BW733_RS03380 (WP_077347897.1, 387 aa), BW733_RS05460 (WP_077348628.1, 389 aa)
  N-acetyl-(2S,6S)-2,6-diaminopimelate + H2O = (2S,6S)-2,6-diaminopimelate + acetate
- DapF, Diaminopimelate epimerase (COG0253; EC 5.1.1.7): BW733_RS15170 (WP_077353058.1, 271 aa)
  (2S,6S)-2,6-diaminopimelate = meso-2,6-diaminopimelate
- LysA, Diaminopimelate decarboxylase (COG0019; EC 4.1.1.20): BW733_RS12265 (WP_077350846.1, 467 aa), BW733_RS15620 (WP_077351921.1, 467 aa)
  meso-2,6-diaminopimelate + H(+) = L-lysine + CO2
- ARO8, 2-aminoadipate aminotransferase (COG1167; EC 2.6.1.39): BW733_RS07750 (WP_237268340.1, 433 aa)
  L-2-aminoadipate + 2-oxoglutarate = 2-oxoadipate + L-glutamate
- Lys2b, 2-aminoadipate reductase (COG3320; EC 1.2.1.31): BW733_RS16015 (WP_077352060.1, 782 aa)
  (1) (S)-2-amino-6-oxohexanoate + NADP(+) + H2O = L-2-aminoadipate + NADPH + 2 H(+). (2) (S)-2-amino-6-oxohexanoate + NAD(+) + H2O = L-2-aminoadipate + NADH + 2 H(+)
Not found in this genome: LysX (COG0189), Saccharopine reductase (COG1748)

Pathway or system: Lysine biosynthesis.
